L-lysine biosynthesis via DAP pathway in Actinacidiphila rubida

Class: Amino-acid biosynthesis. Proteins placed by automatic annotation (unreviewed entries).

Sub-pathway: (S)-tetrahydrodipicolinate from L-aspartate
Step 1 of 4: aspartate kinase (EC 2.7.2.4). Genes: SAMN05216267_105935 (A0A1H8TVB7)
  L-aspartate + ATP = 4-phospho-L-aspartate + ADP [RHEA:23776]
Step 2 of 4: aspartate-semialdehyde dehydrogenase (EC 1.2.1.11). Genes: asd (SAMN05216267_102488, A0A1H8P3V0)
  L-aspartate 4-semialdehyde + phosphate + NADP(+) = 4-phospho-L-aspartate + NADPH + H(+) [RHEA:24284]
Step 3 of 4: 4-hydroxy-tetrahydrodipicolinate synthase (EC 4.3.3.7). Genes: dapA (SAMN05216267_1015180, A0A1H8LCS9)
  L-aspartate 4-semialdehyde + pyruvate = (2S,4S)-4-hydroxy-2,3,4,5-tetrahydrodipicolinate + H2O + H(+) [RHEA:34171]
Step 4 of 4: 4-hydroxy-tetrahydrodipicolinate reductase (EC 1.17.1.8). Genes: dapB (SAMN05216267_1015176, A0A1H8LCX8)
  (S)-2,3,4,5-tetrahydrodipicolinate + NADP(+) + H2O = (2S,4S)-4-hydroxy-2,3,4,5-tetrahydrodipicolinate + NADPH + H(+) [RHEA:35331]
  (S)-2,3,4,5-tetrahydrodipicolinate + NAD(+) + H2O = (2S,4S)-4-hydroxy-2,3,4,5-tetrahydrodipicolinate + NADH + H(+) [RHEA:35323]

Sub-pathway: LL-2,6-diaminopimelate from (S)-tetrahydrodipicolinate (succinylase route)
Step 1 of 3: 2,3,4,5-tetrahydropyridine-2,6-dicarboxylate N-succinyltransferase (EC 2.3.1.117). Genes: dapD (SAMN05216267_10085, A0A1H8ICB0)
  (S)-2,3,4,5-tetrahydrodipicolinate + succinyl-CoA + H2O = (S)-2-succinylamino-6-oxoheptanedioate + CoA [RHEA:17325]

Sub-pathway: DL-2,6-diaminopimelate from LL-2,6-diaminopimelate
Step 1 of 1: diaminopimelate epimerase (EC 5.1.1.7). Genes: dapF (SAMN05216267_1004240, A0A1H8G3B0)
  (2S,6S)-2,6-diaminopimelate = meso-2,6-diaminopimelate [RHEA:15393]

Sub-pathway: L-lysine from DL-2,6-diaminopimelate
Step 1 of 1: diaminopimelate decarboxylase (EC 4.1.1.20). Genes: lysA (SAMN05216267_102085, A0A1H8MYH5), lysA (SAMN05216267_104810, A0A1H8T627)
  meso-2,6-diaminopimelate + H(+) = L-lysine + CO2 [RHEA:15101]
